One subsystem of EMBL GEMs Herbaspirillum chlorophenolicum CPW301, a genome-scale metabolic model of Herbaspirillum chlorophenolicum CPW301: 72 reactions and 88 genes.
The model file names no subsystems; reactions are grouped by the subsystem or pathway that their identifiers have in BiGG, VMH, KEGG or MetaCyc, so a group may be only a fragment of its pathway.

1. 2 Phosphoglycolate transport inout via proton symport
   H+ [extracellular space] + 2-Phosphoglycolate [extracellular space] ⇌ 2-Phosphoglycolate [cytosol] + H+ [cytosol]

2. Acetoin transport via ABC system
   ATP [cytosol] + H2O [cytosol] + R Acetoin [extracellular space] → ADP [cytosol] + H+ [cytosol] + Phosphate [cytosol] + R Acetoin [cytosol]

3. L-alanine transport via ABC system
   ATP [cytosol] + H2O [cytosol] + L-Alanine [extracellular space] → ADP [cytosol] + L-Alanine [cytosol] + H+ [cytosol] + Phosphate [cytosol]
   Genes: (WP_050467179.1 and WP_050467180.1 and WP_050467255.1 and WP_050467256.1 and WP_050467257.1) or (WP_050467872.1 and WP_050467873.1 and WP_050467874.1 and WP_050470299.1 and WP_050470645.1)

4. L aspartate reversible transport via proton symport
   L-Aspartate [extracellular space] + H+ [extracellular space] ⇌ L-Aspartate [cytosol] + H+ [cytosol]
   Genes: WP_050470160.1

5. Butanesulfonate transport via ABC system
   ATP [cytosol] + H2O [cytosol] + Butanesulfonate [extracellular space] → ADP [cytosol] + H+ [cytosol] + Phosphate [cytosol] + Butanesulfonate [cytosol]
   Genes: WP_050468156.1 and WP_050469526.1 and WP_082221445.1

6. Cadminum transport out via antiport
   Cadmium [cytosol] + H+ [extracellular space] + Potassium [extracellular space] → H+ [cytosol] + Potassium [cytosol] + Cadmium [extracellular space]
   Genes: WP_050470473.1

7. Citrate transport in via Ca complex
   Calcium [extracellular space] + Citrate [extracellular space] + H+ [extracellular space] → Calcium [cytosol] + Citrate [cytosol] + H+ [cytosol]
   Genes: WP_050466840.1

8. Cobalt (Co+2) transport via diffusion (extracellular to cytoplasm)
   Co2+ [cytosol] ⇌ Co2+ [extracellular space]
   Genes: WP_050469482.1

9. Chromate transport out via proton antiport
   H+ [extracellular space] + Chromate [cytosol] → H+ [cytosol] + Chromate [extracellular space]
   Genes: WP_050467052.1

10. Copper export via ATPase, EC 3.6.3.4
   ATP [cytosol] + Cu2+ [cytosol] + H2O [cytosol] → ADP [cytosol] + H+ [cytosol] + Phosphate [cytosol] + Cu2+ [extracellular space]
   Genes: WP_050470709.1 or WP_082221375.1 or WP_082221643.1

11. L cystine transport via ABC system
   ATP [cytosol] + H2O [cytosol] + L-Cystathionine [extracellular space] → ADP [cytosol] + L-Cystathionine [cytosol] + H+ [cytosol] + Phosphate [cytosol]

12. Diacetyl transport out via proton antiport
   H+ [extracellular space] + Diacetyl [cytosol] → H+ [cytosol] + Diacetyl [extracellular space]

13. Dipeptide transport via ABC system  cgly
   ATP [cytosol] + H2O [cytosol] + Cys-Gly [extracellular space] → ADP [cytosol] + Cys-Gly [cytosol] + H+ [cytosol] + Phosphate [cytosol]
   Genes: WP_050466064.1 and WP_050467017.1 and WP_050467018.1 and WP_050469466.1

14. Ethanesulfonate transport via ABC system
   ATP [cytosol] + H2O [cytosol] + Ethanesulfonate [extracellular space] → ADP [cytosol] + H+ [cytosol] + Phosphate [cytosol] + Ethanesulfonate [cytosol]
   Genes: WP_050468156.1 and WP_050469526.1 and WP_082221445.1

15. Iron (II) transport via ABC system
   ATP [cytosol] + H2O [cytosol] + Fe2+ [extracellular space] → ADP [cytosol] + Fe2+ [cytosol] + H+ [cytosol] + Phosphate [cytosol]
   Genes: WP_050466688.1

16. D-fructose transport via PEP:Pyr PTS
   Phosphoenolpyruvate [cytosol] + D-Fructose [extracellular space] → D-Fructose 1-phosphate [cytosol] + Pyruvate [cytosol]
   Genes: WP_050466609.1 or (WP_050466609.1 and WP_050470278.1 and WP_050470279.1)

17. Fumarate reversible transport via symport
   Fumarate [extracellular space] + H+ [extracellular space] ⇌ Fumarate [cytosol] + H+ [cytosol]
   Genes: WP_050468438.1

18. D-galactonate transport via proton symport, reversible
   D-Galactonate [extracellular space] + H+ [extracellular space] ⇌ D-Galactonate [cytosol] + H+ [cytosol]
   Genes: WP_050466083.1 or WP_050467851.1

19. Galactarate transport in via proton symport
   H+ [extracellular space] + D Galactarate [extracellular space] → H+ [cytosol] + D Galactarate [cytosol]
   Genes: WP_050466084.1

20. D galactose transport in via proton symport
   D-Galactose [extracellular space] + H+ [extracellular space] → D-Galactose [cytosol] + H+ [cytosol]
   Genes: WP_050468797.1

21. D-galacturonate transport via proton symport, reversible
   D-Galacturonate [extracellular space] + H+ [extracellular space] ⇌ D-Galacturonate [cytosol] + H+ [cytosol]
   Genes: WP_050470434.1

22. D-glucose transport via ABC system, EC 3.6.3.17
   ATP [cytosol] + H2O [cytosol] + D-Glucose [extracellular space] → ADP [cytosol] + D-Glucose [cytosol] + H+ [cytosol] + Phosphate [cytosol]
   Genes: WP_050468896.1 and WP_050468899.1 and WP_082221392.1

23. D gluconate transport via proton symport
   H+ [extracellular space] + D Gluconate [extracellular space] → H+ [cytosol] + D Gluconate [cytosol]

24. D-glucuronate transport via proton symport, reversible
   D-Glucuronate [extracellular space] + H+ [extracellular space] ⇌ D-Glucuronate [cytosol] + H+ [cytosol]
   Genes: WP_050470434.1

25. L-glutamine transport via ABC system, EC 3.6.3.21
   ATP [cytosol] + H2O [cytosol] + L-Glutamine [extracellular space] → ADP [cytosol] + L-Glutamine [cytosol] + H+ [cytosol] + Phosphate [cytosol]
   Genes: (WP_050468047.1 and WP_050468588.1 and WP_050468872.1) or (WP_050468781.1 and WP_050469342.1 and WP_050469781.1 and WP_050469782.1)

26. L-glutamate transport via ABC system, EC 3.6.3.21
   ATP [cytosol] + H2O [cytosol] + L-Glutamate [extracellular space] → ADP [cytosol] + L-Glutamate [cytosol] + H+ [cytosol] + Phosphate [cytosol]
   Genes: WP_050467770.1 and WP_050469782.1

27. L glutamate transport via proton symport  reversible
   L-Glutamate [extracellular space] + H+ [extracellular space] ⇌ L-Glutamate [cytosol] + H+ [cytosol]
   Genes: WP_050470160.1

28. Na+/glutamate symport
   L-Glutamate [extracellular space] + Sodium [extracellular space] → L-Glutamate [cytosol] + Sodium [cytosol]
   Genes: WP_050466921.1 or WP_050470160.1

29. Glycine betaine transport via proton symport, reversible
   Glycine betaine [extracellular space] + H+ [extracellular space] ⇌ Glycine betaine [cytosol] + H+ [cytosol]

30. Sn-Glycerol 3-phosphate transport via ABC system, EC 3.6.3.20
   ATP [cytosol] + H2O [cytosol] + Glycerol 3-phosphate [extracellular space] → ADP [cytosol] + Glycerol 3-phosphate [cytosol] + H+ [cytosol] + Phosphate [cytosol]
   Genes: WP_050469680.1 and WP_050469681.1 and WP_050469682.1 and WP_050469683.1

31. Hexanesulfonate transport via ABC system
   ATP [cytosol] + H2O [cytosol] + Hexanesulfonate [extracellular space] → ADP [cytosol] + H+ [cytosol] + Phosphate [cytosol] + Hexanesulfonate [cytosol]
   Genes: WP_050468156.1 and WP_050469526.1 and WP_082221445.1

32. Ydroxyphenylacetate transport in via proton symporter
   H+ [extracellular space] + 4-Hydroxyphenylacetate [extracellular space] ⇌ H+ [cytosol] + 4-Hydroxyphenylacetate [cytosol]
   Genes: WP_050468915.1

33. L-isoleucine transport via ABC system
   ATP [cytosol] + H2O [cytosol] + L-Isoleucine [extracellular space] → ADP [cytosol] + H+ [cytosol] + L-Isoleucine [cytosol] + Phosphate [cytosol]
   Genes: (WP_050467179.1 and WP_050467180.1 and WP_050467255.1 and WP_050467256.1 and WP_050467257.1) or (WP_050467872.1 and WP_050467873.1 and WP_050467874.1 and WP_050470299.1 and WP_050470645.1)

34. Isethionate transport via ABC system
   ATP [cytosol] + H2O [cytosol] + Isethionate [extracellular space] → ADP [cytosol] + H+ [cytosol] + Phosphate [cytosol] + Isethionate [cytosol]
   Genes: WP_050468156.1 and WP_050469526.1 and WP_082221445.1

35. L-leucine transport via ABC system
   ATP [cytosol] + H2O [cytosol] + L-Leucine [extracellular space] → ADP [cytosol] + H+ [cytosol] + L-Leucine [cytosol] + Phosphate [cytosol]
   Genes: (WP_050467179.1 and WP_050467180.1 and WP_050467255.1 and WP_050467256.1 and WP_050467257.1) or (WP_050467872.1 and WP_050467873.1 and WP_050467874.1 and WP_050470299.1 and WP_050470645.1)

36. L lysine transport out via proton antiport reversible
   L-Lysine [cytosol] + H+ [extracellular space] → H+ [cytosol] + L-Lysine [extracellular space]
   Genes: WP_050466095.1

37. L malate reversible transport via proton symport
   H+ [extracellular space] + L-Malate [extracellular space] ⇌ H+ [cytosol] + L-Malate [cytosol]
   Genes: WP_050468438.1

38. Malate transport via diffusion (periplasm to cytosol)
   H+ [periplasm] + L-Malate [periplasm] ⇌ H+ [cytosol] + L-Malate [cytosol]

39. MALTHPabc
   ATP [cytosol] + H2O [cytosol] + Maltoheptaose [extracellular space] → ADP [cytosol] + H+ [cytosol] + Maltoheptaose [cytosol] + Phosphate [cytosol]
   Genes: WP_050468896.1 and WP_050468899.1 and WP_082221392.1

40. MAN1P transport inout via proton symport
   H+ [extracellular space] + D-Mannose 1-phosphate [extracellular space] ⇌ H+ [cytosol] + D-Mannose 1-phosphate [cytosol]

41. L-methionine transport via ABC system
   ATP [cytosol] + H2O [cytosol] + L-Methionine [extracellular space] → ADP [cytosol] + H+ [cytosol] + L-Methionine [cytosol] + Phosphate [cytosol]
   Genes: (WP_050470108.1 and WP_050470402.1 and WP_082221592.1) or (WP_050470400.1 and WP_050470401.1 and WP_050470402.1)

42. L methionine S oxide transport via ABC system
   ATP [cytosol] + H2O [cytosol] + L Methionine S oxide [extracellular space] → ADP [cytosol] + H+ [cytosol] + Phosphate [cytosol] + L Methionine S oxide [cytosol]
   Genes: WP_050470108.1 and WP_050470402.1 and WP_082221592.1

43. L methionine R oxide transport via ABC system
   ATP [cytosol] + H2O [cytosol] + L methionine R oxide [extracellular space] → ADP [cytosol] + H+ [cytosol] + Phosphate [cytosol] + L methionine R oxide [cytosol]
   Genes: WP_050470108.1 and WP_050470402.1 and WP_082221592.1

44. Magnesium transport in/out via permease (no H+)
   Magnesium [extracellular space] → Magnesium [cytosol]
   Genes: WP_050469056.1 or WP_050469482.1

45. Manganese transport in via proton symport
   H+ [extracellular space] + Mn2+ [extracellular space] → H+ [cytosol] + Mn2+ [cytosol]
   Genes: WP_050466516.1

46. Molybdate transport via ABC system, EC 3.6.3.29
   ATP [cytosol] + H2O [cytosol] + Molybdate [extracellular space] → ADP [cytosol] + H+ [cytosol] + Molybdate [cytosol] + Phosphate [cytosol]
   Genes: WP_050466530.1 and WP_050466531.1 and WP_050466532.1 and WP_050468865.1

47. Methanesulfonate transport via ABC system
   ATP [cytosol] + H2O [cytosol] + Methanesulfonate [extracellular space] → ADP [cytosol] + H+ [cytosol] + Methanesulfonate [cytosol] + Phosphate [cytosol]
   Genes: WP_050468156.1 and WP_050469526.1 and WP_082221445.1

48. Sodium proton antiporter (H:NA is 2)
   Sodium [cytosol] + 2 H+ [extracellular space] → 2 H+ [cytosol] + Sodium [extracellular space]
   Genes: WP_050468890.1

49. Nickel transport via ABC system, EC 3.6.3.24
   ATP [cytosol] + H2O [cytosol] + Nickel [extracellular space] → ADP [cytosol] + H+ [cytosol] + Nickel [cytosol] + Phosphate [cytosol]

50. O-antigen unit (O5) translocase
   H+ [periplasm] + Undecaprenyl diphosphate galactose-rhamnose-mannose-abequose-acetyl [cytosol] → H+ [cytosol] + Undecaprenyl diphosphate galactose-rhamnose-mannose-abequose-acetyl [periplasm]

51. O-antigen unit (O5) translocase
   Undecaprenyl diphosphate galactose-rhamnose-mannose-abequose-acetyl [periplasm] → Undecaprenyl diphosphate galactose-rhamnose-mannose-abequose-acetyl [extracellular space]

52. Octadecanoate transport via proton symport
   H+ [periplasm] + Octadecanoate (n-C18:0) [periplasm] → H+ [cytosol] + Octadecanoate (n-C18:0) [cytosol]
   Genes: WP_050466685.1

53. Octadecenoate transport via proton symport
   H+ [periplasm] + Octadecenoate (n-C18:1) [periplasm] → H+ [cytosol] + Octadecenoate (n-C18:1) [cytosol]
   Genes: WP_050466685.1

54. Phosphate transport via ABC system, EC 3.6.3.27
   ATP [cytosol] + H2O [cytosol] + Phosphate [extracellular space] → ADP [cytosol] + H+ [cytosol] + 2 Phosphate [cytosol]
   Genes: WP_050468449.1 and WP_050468452.1 and WP_050470567.1 and WP_082221475.1

55. Phosphate transport in/out via three Na+ symporter
   3 Sodium [extracellular space] + Phosphate [extracellular space] → 3 Sodium [cytosol] + Phosphate [cytosol]
   Genes: WP_050466148.1

56. D-ribose transport via ABC system, EC 3.6.3.17
   ATP [cytosol] + H2O [cytosol] + D-Ribose [extracellular space] → ADP [cytosol] + H+ [cytosol] + Phosphate [cytosol] + D-Ribose [cytosol]
   Genes: (WP_050468896.1 and WP_050468899.1 and WP_082221392.1) or (WP_050468676.1 and WP_050468678.1 and WP_050468679.1 and WP_050468680.1)

57. SKMt2
   H+ [extracellular space] + Shikimate [extracellular space] ⇌ H+ [cytosol] + Shikimate [cytosol]
   Genes: WP_050468842.1

58. Sulfate transport in via proton symport
   H+ [extracellular space] + Sulfate [extracellular space] → H+ [cytosol] + Sulfate [cytosol]
   Genes: WP_034303485.1

59. Sulfur diffusion
   Sulfur [extracellular space] ⇌ Sulfur [cytosol]
   Genes: none (spontaneous)

60. Sulfoacetate transport via ABC system
   ATP [cytosol] + H2O [cytosol] + Sulfoacetate [extracellular space] → ADP [cytosol] + H+ [cytosol] + Phosphate [cytosol] + Sulfoacetate [cytosol]
   Genes: WP_050468156.1 and WP_050469526.1 and WP_082221445.1

61. Sulfate transport via ABC system, EC 3.6.3.25
   ATP [cytosol] + H2O [cytosol] + Sulfate [extracellular space] → ADP [cytosol] + H+ [cytosol] + Phosphate [cytosol] + Sulfate [cytosol]
   Genes: WP_050470398.1 or (WP_050466530.1 and WP_050466531.1 and WP_050466532.1 and WP_050468865.1)

62. Tartrate/succinate antiporter
   Succinate [cytosol] + L-tartrate [extracellular space] ⇌ L-tartrate [cytosol] + Succinate [extracellular space]
   Genes: WP_050469811.1

63. Taurine transport via ABC system, EC 3.6.3.36
   ATP [cytosol] + H2O [cytosol] + Taurine [extracellular space] → ADP [cytosol] + H+ [cytosol] + Phosphate [cytosol] + Taurine [cytosol]
   Genes: (WP_050467096.1 and WP_050470079.1 and WP_082221373.1) or (WP_050468156.1 and WP_050469526.1 and WP_082221445.1)

64. Trehalose  transport via ABC system
   ATP [cytosol] + H2O [cytosol] + Trehalose [extracellular space] → ADP [cytosol] + H+ [cytosol] + Phosphate [cytosol] + Trehalose [cytosol]
   Genes: WP_050468896.1 and WP_050468899.1 and WP_082221392.1

65. Thiosulfate transport via ABC system, EC 3.6.3.25
   ATP [cytosol] + H2O [cytosol] + Thiosulfate [extracellular space] → ADP [cytosol] + H+ [cytosol] + Phosphate [cytosol] + Thiosulfate [cytosol]
   Genes: WP_050470398.1 or (WP_050466530.1 and WP_050466531.1 and WP_050466532.1 and WP_050468865.1)

66. Uracil transport in via proton symport
   H+ [extracellular space] + Uracil [extracellular space] → H+ [cytosol] + Uracil [cytosol]
   Genes: WP_050469058.1

67. Urate permease
   H+ [extracellular space] + Urate [extracellular space] ⇌ H+ [cytosol] + Urate [cytosol]
   Genes: WP_050470586.1

68. L-valine transport via ABC system
   ATP [cytosol] + H2O [cytosol] + L-Valine [extracellular space] → ADP [cytosol] + H+ [cytosol] + Phosphate [cytosol] + L-Valine [cytosol]
   Genes: (WP_050467179.1 and WP_050467180.1 and WP_050467255.1 and WP_050467256.1 and WP_050467257.1) or (WP_050467872.1 and WP_050467873.1 and WP_050467874.1 and WP_050470299.1 and WP_050470645.1)

69. Xanthine transport in via proton symport
   H+ [extracellular space] + Xanthine [extracellular space] → H+ [cytosol] + Xanthine [cytosol]
   Genes: WP_050470586.1

70. D-xylose transport via ABC system
   ATP [cytosol] + H2O [cytosol] + D-Xylose [extracellular space] → ADP [cytosol] + H+ [cytosol] + Phosphate [cytosol] + D-Xylose [cytosol]
   Genes: (WP_050468735.1 and WP_050470093.1 and WP_050470405.1) or (WP_050468896.1 and WP_050468899.1 and WP_082221392.1)

71. D-xylose transport in via proton symport
   H+ [extracellular space] + D-Xylose [extracellular space] → H+ [cytosol] + D-Xylose [cytosol]
   Genes: WP_050468752.1

72. Zinc transport out via antiport
   Zinc [cytosol] + H+ [extracellular space] + Potassium [extracellular space] → H+ [cytosol] + Potassium [cytosol] + Zinc [extracellular space]
   Genes: WP_050470473.1

Subsystem: Transport